Transport, Outer Membrane Porin in Muribacter muris Ackerman80 443D
Subsystem of EMBL GEMs Muribacter muris Ackerman80 443D, a genome-scale metabolic model of Muribacter muris Ackerman80 443D. It holds 184 reactions and 4 genes.
The model file names no subsystems; reactions are grouped by the subsystem or pathway that their identifiers have in BiGG, VMH, KEGG or MetaCyc, so a group may be only a fragment of its pathway.

1. 23cAMP transport via diffusion (extracellular to periplasm) (23CAMPtex)
   2',3'-Cyclic AMP [extracellular space] ⇌ 2',3'-Cyclic AMP [periplasm]
   Genes: WP_047977836.1

2. 23cCMP transport via diffusion (extracellular to periplasm) (23CCMPtex)
   2',3'-Cyclic CMP [extracellular space] ⇌ 2',3'-Cyclic CMP [periplasm]
   Genes: WP_047977836.1

3. 23cGMP transport via diffusion (extracellular to periplasm) (23CGMPtex)
   2',3'-Cyclic GMP [extracellular space] ⇌ 2',3'-Cyclic GMP [periplasm]
   Genes: WP_047977836.1

4. 23cUMP transport via diffusion (extracellular to periplasm) (23CUMPtex)
   2',3'-Cyclic UMP [extracellular space] ⇌ 2',3'-Cyclic UMP [periplasm]
   Genes: WP_047977836.1

5. 3AMP transport via diffusion (extracellular to periplasm) (3AMPtex)
   3'-AMP [extracellular space] ⇌ 3'-AMP [periplasm]
   Genes: WP_047977836.1

6. 3CMP transport via diffusion (extracellular to periplasm) (3CMPtex)
   3'-cmp [extracellular space] ⇌ 3'-cmp [periplasm]
   Genes: WP_047977836.1

7. 3GMP transport via diffusion (extracellular to periplasm) (3GMPtex)
   3'-GMP [extracellular space] ⇌ 3'-GMP [periplasm]
   Genes: WP_047977836.1

8. 3-hydroxypropionate transport via diffusion (extracellular to periplasm) (3HPPtex)
   3-Hydroxypropanoate [extracellular space] ⇌ 3-Hydroxypropanoate [periplasm]
   Genes: WP_047977836.1

9. LalaDgluMdap (tripeptide) transport via diffusion (extracellular to periplasm) (3PEPTtex)
   L-alanine-D-glutamate-meso-2,6-diaminoheptanedioate [extracellular space] ⇌ L-alanine-D-glutamate-meso-2,6-diaminoheptanedioate [periplasm]
   Genes: WP_047977836.1

10. 3UMP transport via diffusion (extracellular to periplasm) (3UMPtex)
   3'-UMP [extracellular space] ⇌ 3'-UMP [periplasm]
   Genes: WP_047977836.1

11. 4-hydroxyphenylacetaldehyde transport via diffusion (extracellular to periplasm) (4HOXPACDtex)
   4-Hydroxyphenylacetaldehyde [extracellular space] ⇌ 4-Hydroxyphenylacetaldehyde [periplasm]
   Genes: WP_047977836.1

12. LalaDgluMdapDala (pentapeptide) transport via diffusion (extracellular to periplasm) (4PEPTtex)
   L-alanine-D-glutamate-meso-2,6-diaminoheptanedioate-D-alanine [extracellular space] ⇌ L-alanine-D-glutamate-meso-2,6-diaminoheptanedioate-D-alanine [periplasm]
   Genes: WP_047977836.1

13. 4-aminobutyrate transport via diffusion (extracellular to periplasm) (ABUTtex)
   4-Aminobutanoate [extracellular space] ⇌ 4-Aminobutanoate [periplasm]
   Genes: WP_047977836.1

14. Acetoacetate transport via diffusion (extracellular to periplasm) (ACACtex)
   Acetoacetate [extracellular space] ⇌ Acetoacetate [periplasm]
   Genes: WP_047977836.1

15. Acetaldehyde transport via diffusion (extracellular to periplasm) (ACALDtex)
   Acetaldehyde [extracellular space] ⇌ Acetaldehyde [periplasm]
   Genes: WP_047977836.1

16. N-acetyl-D-galactosamine 1-phosphate transport via diffusion (extracellular to periplasm) (ACGAL1Ptex)
   N-Acetyl-D-galactosamine 1-phosphate [extracellular space] ⇌ N-Acetyl-D-galactosamine 1-phosphate [periplasm]
   Genes: WP_047977836.1

17. N-acetyl-D-glucosamine 1-phosphate transport via diffusion (extracellular to periplasm) (ACGAM1Ptex)
   N-Acetyl-D-glucosamine 1-phosphate [extracellular space] ⇌ N-Acetyl-D-glucosamine 1-phosphate [periplasm]
   Genes: WP_047977836.1

18. N-acetyl-D-mannosamine transport via diffusion (extracellular to periplasm) (ACMANAtex)
   N-Acetyl-D-mannosamine [extracellular space] ⇌ N-Acetyl-D-mannosamine [periplasm]
   Genes: WP_047977836.1

19. Acetate transport via diffusion (extracellular to periplasm) (ACtex)
   Acetate [extracellular space] ⇌ Acetate [periplasm]
   Genes: WP_047977836.1

20. Adenine transport via diffusion (extracellular to periplasm) (ADEtex)
   Adenine [extracellular space] ⇌ Adenine [periplasm]
   Genes: WP_047977836.1

21. Agmatine transport via diffusion (extracellular to periplasm) (AGMtex)
   Agmatine [extracellular space] ⇌ Agmatine [periplasm]
   Genes: WP_047977836.1

22. D-alanyl-D-alanine (DalaDala) transport via diffusion (extracellular to periplasm) (ALAALAtex)
   D-Alanyl-D-alanine [extracellular space] ⇌ D-Alanyl-D-alanine [periplasm]
   Genes: WP_047977836.1

23. L-alanine transport via diffusion (extracellular to periplasm) (ALAtex)
   L-Alanine [extracellular space] ⇌ L-Alanine [periplasm]
   Genes: WP_047977836.1

24. AMP transport via diffusion (extracellular to periplasm) (AMPtex)
   AMP [extracellular space] ⇌ AMP [periplasm]
   Genes: WP_047977836.1

25. GlcNAc-anhMurNAc transport via diffusion (extracellular to periplasm) (ANHGMtex)
   N-Acetyl-D-glucosamine(anhydrous)N-Acetylmuramic acid [extracellular space] ⇌ N-Acetyl-D-glucosamine(anhydrous)N-Acetylmuramic acid [periplasm]
   Genes: WP_047977836.1

26. L-arabinose transport via diffusion (extracellular to periplasm) (ARBtex)
   L-Arabinose [extracellular space] ⇌ L-Arabinose [periplasm]
   Genes: WP_047977836.1

27. L-arginine transport via diffusion (extracellular to periplasm) (ARGtex)
   L-Arginine [extracellular space] ⇌ L-Arginine [periplasm]
   Genes: WP_047977836.1

28. L-ascorbate transport via diffusion (extracellular to periplasm) (ASCBtex)
   L-Ascorbate [extracellular space] ⇌ L-Ascorbate [periplasm]
   Genes: WP_047977836.1

29. L-asparagine transport via diffusion (extracellular to periplasm) (ASNtex)
   L-Asparagine [extracellular space] ⇌ L-Asparagine [periplasm]
   Genes: WP_047977836.1

30. L-aspartate transport via diffusion (extracellular to periplasm) (ASPtex)
   L-Aspartate [extracellular space] ⇌ L-Aspartate [periplasm]
   Genes: WP_047977836.1

31. Butyrate transport via diffusion (extracellular to periplasm) (BUTtex)
   Butyrate (n-C4:0) [extracellular space] ⇌ Butyrate (n-C4:0) [periplasm]
   Genes: WP_047977836.1

32. Calcium (Ca+2) transport via diffusion (extracellular to periplasm) (CA2tex), EC 3.6.3.8
   Calcium [extracellular space] ⇌ Calcium [periplasm]
   Genes: WP_047977836.1

33. Cadmium (Cd+2) transport via diffusion (extracellular to periplasm) (CD2tex)
   Cadmium [extracellular space] ⇌ Cadmium [periplasm]
   Genes: WP_047977836.1

34. L-Cysteinylglycine transport via diffusion (extracellular to periplasm) (CGLYtex)
   Cys-Gly [extracellular space] ⇌ Cys-Gly [periplasm]
   Genes: WP_047977836.1

35. Choline transport via diffusion (extracellular to periplasm) (CHLtex)
   Choline [extracellular space] ⇌ Choline [periplasm]
   Genes: WP_047977836.1

36. Chitobiose transport via diffusion (extracellular to periplasm) (CHTBStex)
   N,N'-diacetylchitobiose [extracellular space] ⇌ N,N'-diacetylchitobiose [periplasm]
   Genes: WP_047977836.1

37. Chloride (Cl-1) transport via diffusion (extracellular to periplasm) (CLtex)
   Chloride [extracellular space] ⇌ Chloride [periplasm]
   Genes: WP_047977836.1

38. CMP transport via diffusion (extracellular to periplasm) (CMPtex)
   CMP [extracellular space] ⇌ CMP [periplasm]
   Genes: WP_047977836.1

39. CO2 transport via diffusion (extracellular to periplasm) (CO2tex)
   CO2 [extracellular space] ⇌ CO2 [periplasm]
   Genes: WP_047977836.1

40. Cobalt (Co+2) transport via diffusion (extracellular to periplasm) (COBALT2tex)
   Co2+ [extracellular space] ⇌ Co2+ [periplasm]
   Genes: WP_047977836.1

41. Copper (Cu+2) transport via diffusion (extracellular to periplasm) (CU2tex)
   Cu2+ [extracellular space] ⇌ Cu2+ [periplasm]
   Genes: WP_047977836.1

42. Copper (Cu+1) transport via diffusion (extracellular to periplasm) (CUtex)
   Cu+ [extracellular space] ⇌ Cu+ [periplasm]
   Genes: WP_047977836.1

43. L-cysteine transport via diffusion (extracellular to periplasm) (CYStex)
   L-Cysteine [extracellular space] ⇌ L-Cysteine [periplasm]
   Genes: WP_047977836.1

44. Cytidine transport via diffusion (extracellular to periplasm) (CYTDtex)
   Cytidine [extracellular space] ⇌ Cytidine [periplasm]
   Genes: WP_047977836.1

45. D-Alanine transport via diffusion (extracellular to periplasm) (DALAtex)
   D-Alanine [extracellular space] ⇌ D-Alanine [periplasm]
   Genes: WP_047977836.1

46. DAMP transport via diffusion (extracellular to periplasm) (DAMPtex)
   DAMP [extracellular space] ⇌ DAMP [periplasm]
   Genes: WP_047977836.1

47. D-arabinose transport via diffusion (extracellular to periplasm) (DARBtex)
   D Arabinose [extracellular space] ⇌ D Arabinose [periplasm]
   Genes: WP_047977836.1

48. Decanoate transport via diffusion (extracellular to periplasm) (DCAtex)
   Decanoate (n-C10:0) [extracellular space] ⇌ Decanoate (n-C10:0) [periplasm]
   Genes: WP_047977836.1

49. DCMP transport via diffusion (extracellular to periplasm) (DCMPtex)
   DCMP [extracellular space] ⇌ DCMP [periplasm]
   Genes: WP_047977836.1

50. DGMP transport via diffusion (extracellular to periplasm) (DGMPtex)
   DGMP [extracellular space] ⇌ DGMP [periplasm]
   Genes: WP_047977836.1

51. Deoxyguanosine transport via diffusion (extracellular to periplasm) (DGSNtex)
   Deoxyguanosine [extracellular space] ⇌ Deoxyguanosine [periplasm]
   Genes: WP_047977836.1

52. DIMP transport via diffusion (extracellular to periplasm) (DIMPtex)
   DIMP [extracellular space] ⇌ DIMP [periplasm]
   Genes: WP_047977836.1

53. Deoxyinosine transport via diffusion (extracellular to periplasm) (DINStex)
   Deoxyinosine [extracellular space] ⇌ Deoxyinosine [periplasm]
   Genes: WP_047977836.1

54. D-lactate transport via diffusion (extracellular to periplasm) (D_LACtex)
   D-Lactate [extracellular space] ⇌ D-Lactate [periplasm]
   Genes: WP_047977836.1

55. Dimethyl sulfoxide transport via diffusion (extracellular to periplasm) (DMSOtex)
   Dimethyl sulfoxide [extracellular space] ⇌ Dimethyl sulfoxide [periplasm]
   Genes: WP_047977836.1

56. Dimethyl sulfide transport via diffusion (extracellular to periplasm) (DMStex)
   Dimethyl sulfide [extracellular space] ⇌ Dimethyl sulfide [periplasm]
   Genes: WP_047977836.1

57. DTMP transport via diffusion (extracellular to periplasm) (DTMPtex)
   DTMP [extracellular space] ⇌ DTMP [periplasm]
   Genes: WP_047977836.1

58. DUMP transport via diffusion (extracellular to periplasm) (DUMPtex)
   DUMP [extracellular space] ⇌ DUMP [periplasm]
   Genes: WP_047977836.1

59. Ethanolamine transport via diffusion (extracellular) (ETHAtex)
   Ethanolamine [extracellular space] ⇌ Ethanolamine [periplasm]
   Genes: WP_047977836.1

60. Ethanol transport via diffusion (extracellular to periplasm) (ETOHtex)
   Ethanol [extracellular space] ⇌ Ethanol [periplasm]
   Genes: WP_047977836.1

61. Formaldehyde transport via diffusion (extracellular to periplasm) (FALDtex)
   Formaldehyde [extracellular space] ⇌ Formaldehyde [periplasm]
   Genes: WP_047977836.1

62. Iron (II) transport via diffusion (extracellular to periplasm) (FE2tex)
   Fe2+ [extracellular space] ⇌ Fe2+ [periplasm]
   Genes: WP_047977836.1

63. Iron (III) transport via diffusion (extracellular to periplasm) (FE3tex)
   Fe3+ [extracellular space] ⇌ Fe3+ [periplasm]
   Genes: WP_047977836.1

64. Formamide transport via diffusion extracellular to periplasm (FOAMtex)
   Formamide [extracellular space] ⇌ Formamide [periplasm]
   Genes: WP_047977836.1

65. Formate transport via diffusion (extracellular to periplasm) (FORtex)
   Formate [extracellular space] ⇌ Formate [periplasm]
   Genes: WP_047977836.1

66. D-fructose transport via diffusion (extracellular to periplasm) (FRUtex)
   D-Fructose [extracellular space] ⇌ D-Fructose [periplasm]
   Genes: WP_047977836.1

67. Fumarate transport via diffusion (extracellular to periplasm) (FUMtex)
   Fumarate [extracellular space] ⇌ Fumarate [periplasm]
   Genes: WP_047977836.1

68. D-glucose 1-phosphate transport via diffusion (G1Ptex)
   D-Glucose 1-phosphate [extracellular space] ⇌ D-Glucose 1-phosphate [periplasm]
   Genes: WP_047977836.1

69. Glycero-3-phosphocholine transport via diffusion (extracellular to periplasm) (G3PCtex)
   Sn-Glycero-3-phosphocholine [extracellular space] ⇌ Sn-Glycero-3-phosphocholine [periplasm]
   Genes: WP_047977836.1

70. Glycero-3-phosphoethanolamine transport via diffusion (extracellular to periplasm) (G3PEtex)
   Sn-Glycero-3-phosphoethanolamine [extracellular space] ⇌ Sn-Glycero-3-phosphoethanolamine [periplasm]
   Genes: WP_047977836.1

71. Glycerophoglycerol transport via diffusion (extracellular to periplasm) (G3PGtex)
   Glycerophosphoglycerol [extracellular space] ⇌ Glycerophosphoglycerol [periplasm]
   Genes: WP_047977836.1

72. Glycero-3-phospho-1-inositol transport via diffusion (extracellular to periplasm) (G3PItex)
   Sn-Glycero-3-phospho-1-inositol [extracellular space] ⇌ Sn-Glycero-3-phospho-1-inositol [periplasm]
   Genes: WP_047977836.1

73. Glycerophosphserine transport via diffusion (extracellular to periplasm) (G3PStex)
   Glycerophosphoserine [extracellular space] ⇌ Glycerophosphoserine [periplasm]
   Genes: WP_047977836.1

74. D-galactose 1-phosphate transport via diffusion (extracellular to periplasm) (GAL1Ptex)
   Alpha-D-Galactose 1-phosphate [extracellular space] ⇌ Alpha-D-Galactose 1-phosphate [periplasm]
   Genes: WP_047977836.1

75. Beta D-galactose transport via diffusion (extracellular to periplasm) (GALBDtex)
   Beta D-Galactose [extracellular space] ⇌ Beta D-Galactose [periplasm]
   Genes: WP_047977836.1

76. D-galactose transport via diffusion (extracellular to periplasm) (GALtex)
   D-Galactose [extracellular space] ⇌ D-Galactose [periplasm]
   Genes: WP_047977836.1

77. Galactitol transport via diffusion (extracellular to periplasm) (GALTtex)
   Galactitol [extracellular space] ⇌ Galactitol [periplasm]
   Genes: WP_047977836.1

78. D-glucosamine transport via diffusion (extracellular to periplasm) (GAMtex)
   D-Glucosamine [extracellular space] ⇌ D-Glucosamine [periplasm]
   Genes: WP_047977836.1

79. D-gluconate transport via diffusion (extracellular to periplasm) (GLCNtex)
   D-Gluconate [extracellular space] ⇌ D-Gluconate [periplasm]
   Genes: WP_047977836.1

80. Glucose transport via diffusion (extracellular to periplasm) (GLCtex)
   D-Glucose [extracellular space] ⇌ D-Glucose [periplasm]
   Genes: WP_047977836.1

81. D-glucuronate 1-phosphate transport via diffusion (extracellular to periplasm) (GLCUR1Ptex)
   D-Glucuronate 1-phosphate [extracellular space] ⇌ D-Glucuronate 1-phosphate [periplasm]
   Genes: WP_047977836.1

82. D-glucuronat transport via diffusion (extracellular to periplasm) (GLCURtex)
   D-Glucuronate [extracellular space] ⇌ D-Glucuronate [periplasm]
   Genes: WP_047977836.1

83. L-glutamine transport via diffusion (extracellular to periplasm) (GLNtex)
   L-Glutamine [extracellular space] ⇌ L-Glutamine [periplasm]
   Genes: WP_047977836.1

84. L-glutamate transport via diffusion (extracellular to periplasm) (GLUtex)
   L-Glutamate [extracellular space] ⇌ L-Glutamate [periplasm]
   Genes: WP_047977836.1

85. Glyceraldehyde transport via diffusion (extracellular to periplasm) (GLYALDtex)
   D-Glyceraldehyde [extracellular space] ⇌ D-Glyceraldehyde [periplasm]
   Genes: WP_047977836.1

86. Glycine betaine transport via diffusion (extracellular to periplasm) (GLYBtex)
   Glycine betaine [extracellular space] ⇌ Glycine betaine [periplasm]
   Genes: WP_047977836.1

87. Glycerol-2-phosphate transport via diffusion (extracellular to periplasm) (GLYC2Ptex)
   Glycerol 2-phosphate [extracellular space] ⇌ Glycerol 2-phosphate [periplasm]
   Genes: WP_047977836.1

88. Glycerol-3-phosphate transport via diffusion (extracellular to periplasm) (GLYC3Ptex)
   Glycerol 3-phosphate [extracellular space] ⇌ Glycerol 3-phosphate [periplasm]
   Genes: WP_047977836.1

89. D-glycerate transport via diffusion (extracellular to periplasm) (GLYCAtex)
   (R)-Glycerate [extracellular space] ⇌ (R)-Glycerate [periplasm]
   Genes: WP_047977836.1

90. Glycolate transport via diffusion (extracellular to periplasm) (GLYCLTtex)
   Glycolate [extracellular space] ⇌ Glycolate [periplasm]
   Genes: WP_047977836.1

91. Glycerol transport via diffusion (extracellular to periplasm) (GLYCtex)
   Glycerol [extracellular space] ⇌ Glycerol [periplasm]
   Genes: WP_047977836.1

92. Glycine transport via diffusion (extracellular to periplasm) (GLYtex)
   Glycine [extracellular space] ⇌ Glycine [periplasm]
   Genes: WP_047977836.1

93. GMP transport via diffusion (extracellular to periplasm) (GMPtex)
   GMP [extracellular space] ⇌ GMP [periplasm]
   Genes: WP_047977836.1

94. Guanosine transport via diffusion (extracellular to periplasm) (GSNtex)
   Guanosine [extracellular space] ⇌ Guanosine [periplasm]
   Genes: WP_047977836.1

95. Glutathione transport via diffusion (extracellular to periplasm) (GTHRDtex)
   Reduced glutathione [extracellular space] ⇌ Reduced glutathione [periplasm]
   Genes: WP_047977836.1

96. Hydrogen peroxide transport via diffusion (external) (H2O2tex)
   Hydrogen peroxide [extracellular space] ⇌ Hydrogen peroxide [periplasm]
   Genes: WP_047977836.1

97. H2O transport via diffusion (extracellular to periplasm) (H2Otex)
   H2O [extracellular space] ⇌ H2O [periplasm]
   Genes: WP_047975815.1 or WP_047975843.1 or WP_047977836.1 (can also be spontaneous)

98. H2s transport via diffusion (extracellular to periplasm) (H2Stex)
   Hydrogen sulfide [extracellular space] ⇌ Hydrogen sulfide [periplasm]
   Genes: WP_047977836.1

99. Hydrogen transport via diffusion (extracellular to periplasm) (H2tex)
   H2 [extracellular space] ⇌ H2 [periplasm]
   Genes: WP_047977836.1

100. Mercury (Hg+2) transport via diffusion (extracellular to periplasm) (HG2tex)
   Hg2+ [extracellular space] ⇌ Hg2+ [periplasm]
   Genes: WP_047977836.1

101. L-histidine transport via diffusion (extracellular to periplasm) (HIStex)
   L-Histidine [extracellular space] ⇌ L-Histidine [periplasm]
   Genes: WP_047977836.1

102. L-homoserine transport via diffusion (extracellular to periplasm) (HOMtex)
   L-Homoserine [extracellular space] ⇌ L-Homoserine [periplasm]
   Genes: WP_047977836.1

103. Proton transport via diffusion (extracellular to periplasm) (Htex)
   H+ [extracellular space] ⇌ H+ [periplasm]
   Genes: WP_047977836.1

104. Hexanoate transport via diffusion (extracellular to periplasm) (HXAtex)
   Hexanoate (n-C6:0) [extracellular space] ⇌ Hexanoate (n-C6:0) [periplasm]
   Genes: WP_047977836.1

105. Hypoxanthine transport via diffusion (extracellular to periplasm) (HYXNtex)
   Hypoxanthine [extracellular space] ⇌ Hypoxanthine [periplasm]
   Genes: WP_047977836.1

106. L-isoleucine transport via diffusion (extracellular to periplasm) (ILEtex)
   L-Isoleucine [extracellular space] ⇌ L-Isoleucine [periplasm]
   Genes: WP_047977836.1

107. IMP transport via diffusion (extracellular to periplasm) (IMPtex)
   IMP [extracellular space] ⇌ IMP [periplasm]
   Genes: WP_047977836.1

108. Indole transport via diffusion (extracellular to periplasm) (INDOLEtex)
   Indole [extracellular space] ⇌ Indole [periplasm]
   Genes: WP_047977836.1

109. Inositol transport via diffusion (extracellular to periplasm) (INSTtex)
   Myo-Inositol [extracellular space] ⇌ Myo-Inositol [periplasm]
   Genes: WP_047977836.1

110. Potassium transport via diffusion (extracellular to periplasm) (Ktex)
   Potassium [extracellular space] ⇌ Potassium [periplasm]
   Genes: WP_047977836.1

111. L-alanyl-L-glutamate transport via diffusion (extracellular to periplasm) (LALALGLUtex)
   L-alanine-L-glutamate [extracellular space] ⇌ L-alanine-L-glutamate [periplasm]
   Genes: WP_047977836.1

112. Lactose transport via diffusion (extracellular to periplasm) (LCTStex)
   Lactose [extracellular space] ⇌ Lactose [periplasm]
   Genes: WP_047977836.1

113. L-leucine transport via diffusion (extracellular to periplasm) (LEUtex)
   L-Leucine [extracellular space] ⇌ L-Leucine [periplasm]
   Genes: WP_047977836.1

114. L-lactate transport via diffusion (extracellular to periplasm) (L_LACtex)
   L-Lactate [extracellular space] ⇌ L-Lactate [periplasm]
   Genes: WP_047977836.1

115. L-lysine transport via diffusion (extracellular to periplasm) (LYStex)
   L-Lysine [extracellular space] ⇌ L-Lysine [periplasm]
   Genes: WP_047977836.1

116. Malate transport via diffusion (extracellular to periplasm) (MALtex)
   L-Malate [extracellular space] ⇌ L-Malate [periplasm]
   Genes: WP_047977836.1

117. D-mannose transport via diffusion (extracellular to periplasm) (MANtex)
   D-Mannose [extracellular space] ⇌ D-Mannose [periplasm]
   Genes: WP_047977836.1

118. Melibiose transport via diffusion (extracellular to periplasm) (MELIBtex)
   Melibiose [extracellular space] ⇌ Melibiose [periplasm]
   Genes: WP_047977836.1

119. Methanol transport via diffusion (extracellular to periplasm) (MEOHtex)
   Methanol [extracellular space] ⇌ Methanol [periplasm]
   Genes: WP_047977836.1

120. L-methionine transport via diffusion (extracellular to periplasm) (METtex)
   L-Methionine [extracellular space] ⇌ L-Methionine [periplasm]
   Genes: WP_047977836.1

121. Magnesium (Mg+2) transport via diffusion (extracellular to periplasm) (MG2tex)
   Magnesium [extracellular space] ⇌ Magnesium [periplasm]
   Genes: WP_047977836.1

122. Mannitol transport via diffusion (extracellular to periplasm) (MNLtex)
   D-Mannitol [extracellular space] ⇌ D-Mannitol [periplasm]
   Genes: WP_047977836.1

123. Manganese (Mn+2) transport via diffusion (extracellular to periplasm) (MNtex)
   Mn2+ [extracellular space] ⇌ Mn2+ [periplasm]
   Genes: WP_047977836.1

124. Molybdate transport via diffusion (extracellular to periplasm) (MOBDtex)
   Molybdate [extracellular space] ⇌ Molybdate [periplasm]
   Genes: WP_047977836.1

125. Methanesulfonate transport via diffusion (extracellular to periplasm) (MSO3tex)
   Methanesulfonate [extracellular space] ⇌ Methanesulfonate [periplasm]
   Genes: WP_047977836.1

126. Nitrious oxide transport via diffusion (extracellular to periplasm) (N2Otex)
   Nitrous oxide [extracellular space] ⇌ Nitrous oxide [periplasm]
   Genes: WP_047977836.1

127. Nicotinic acid transport via diffusion (extracellular to periplasm) (NACtex)
   Nicotinate [extracellular space] ⇌ Nicotinate [periplasm]
   Genes: WP_047977836.1

128. Sodium transport via diffusion (extracellular to periplasm) (NAtex)
   Sodium [extracellular space] ⇌ Sodium [periplasm]
   Genes: WP_047977836.1

129. Ammonia transport via diffusion (extracellular to periplasm) (NH4tex)
   Ammonium [extracellular space] ⇌ Ammonium [periplasm]
   Genes: WP_047977836.1 (can also be spontaneous)

130. Nickel transport via diffusion (extracellular to periplasm) (NI2tex)
   Nickel [extracellular space] ⇌ Nickel [periplasm]
   Genes: WP_047977836.1

131. NMN transport via diffusion (extracellular to periplasm) (NMNtex)
   NMN [extracellular space] ⇌ NMN [periplasm]
   Genes: WP_047977836.1

132. Nitrite transport via diffusion (extracellular to periplasm) (NO2tex)
   Nitrite [extracellular space] ⇌ Nitrite [periplasm]
   Genes: WP_047977836.1

133. Nitrate transport via diffusion (extracellular to periplasm) (NO3tex)
   Nitrate [extracellular space] ⇌ Nitrate [periplasm]
   Genes: WP_047977836.1

134. Nitric oxide transport via diffusion (extracellular to periplasm) (NOtex)
   Nitric oxide [extracellular space] ⇌ Nitric oxide [periplasm]
   Genes: WP_047977836.1

135. Oxygen transport via diffusion (extracellular to periplasm) (O2tex)
   O2 [extracellular space] ⇌ O2 [periplasm]
   Genes: WP_047977836.1

136. Octanoate transport via diffusion (extracellular to periplasm) (OCTAtex)
   Octanoate (n-C8:0) [extracellular space] ⇌ Octanoate (n-C8:0) [periplasm]
   Genes: WP_047977836.1

137. Ornithine transport via diffusion (extracellular to periplasm) (ORNtex)
   Ornithine [extracellular space] ⇌ Ornithine [periplasm]
   Genes: WP_047977836.1

138. Phenethylacetaldehyde transport via diffusion (extracellular to periplasm) (PACALDtex)
   Phenylacetaldehyde [extracellular space] ⇌ Phenylacetaldehyde [periplasm]
   Genes: WP_047977836.1

139. Phosphate transport via diffusion (extracellular to periplasm) (PItex)
   Phosphate [extracellular space] ⇌ Phosphate [periplasm]
   Genes: WP_047977836.1

140. Pantothenate transport via diffusion (extracellular to periplasm) (PNTOtex)
   (R)-Pantothenate [extracellular space] ⇌ (R)-Pantothenate [periplasm]
   Genes: WP_047977836.1

141. Propanal transport via diffusion (extracellular to periplasm) (PPALtex)
   Propanal [extracellular space] ⇌ Propanal [periplasm]
   Genes: WP_047977836.1

142. Propionate transport via diffusion (PPAtex)
   Propionate (n-C3:0) [extracellular space] ⇌ Propionate (n-C3:0) [periplasm]
   Genes: WP_047977836.1

143. 3-phenylpropionate transport via diffusion (extracellular to periplasm) (PPPNtex)
   Phenylpropanoate [extracellular space] ⇌ Phenylpropanoate [periplasm]
   Genes: WP_047977836.1

144. Phosphonate transport via diffusion (extracellular to periplasm) (PPTtex)
   Phosphonate [extracellular space] ⇌ Phosphonate [periplasm]
   Genes: WP_047977836.1

145. L-Prolinylglycine transport via diffusion (extracellular to periplasm) (PROGLYtex)
   L-Prolinylglycine [extracellular space] ⇌ L-Prolinylglycine [periplasm]
   Genes: WP_047977836.1

146. L-proline transport via diffusion (extracellular to periplasm) (PROtex)
   L-Proline [extracellular space] ⇌ L-Proline [periplasm]
   Genes: WP_047977836.1

147. Putrescine transport via diffusion (extracellular to periplasm) (PTRCtex)
   Putrescine [extracellular space] ⇌ Putrescine [periplasm]
   Genes: WP_047977836.1

148. Pyridoxamine transport via diffusion (extracellular) (PYDAMtex)
   Pyridoxamine [extracellular space] ⇌ Pyridoxamine [periplasm]
   Genes: WP_047977836.1

149. Pyridoxine transport via diffusion (extracellular) (PYDXNtex)
   Pyridoxine [extracellular space] ⇌ Pyridoxine [periplasm]
   Genes: WP_047977836.1

150. Pyruvate transport via diffusion (extracellular to periplasm) (PYRtex)
   Pyruvate [extracellular space] ⇌ Pyruvate [periplasm]
   Genes: WP_047977836.1

151. Quinate transport via diffusion (extracellular to periplasm) (QUIN2tex)
   Quinate [extracellular space] ⇌ Quinate [periplasm]
   Genes: WP_047977836.1

152. Ribose transport via diffusion (extracellular to periplasm) (RIBtex)
   D-Ribose [extracellular space] ⇌ D-Ribose [periplasm]
   Genes: WP_047977836.1

153. L-serine transport via diffusion (extracellular to periplasm) (SERtex)
   L-Serine [extracellular space] ⇌ L-Serine [periplasm]
   Genes: WP_047977836.1

154. Sulfite transport via diffusion (extracellular to periplasm) (SO3tex)
   Sulfite [extracellular space] ⇌ Sulfite [periplasm]
   Genes: WP_047977836.1

155. Sulfate transport via diffusion (extracellular to periplasm) (SO4tex)
   Sulfate [extracellular space] ⇌ Sulfate [periplasm]
   Genes: WP_047977836.1

156. Spermidine transport via diffusion (extracellular to periplasm) (SPMDtex)
   Spermidine [extracellular space] ⇌ Spermidine [periplasm]
   Genes: WP_047977836.1

157. Succinate transport via diffusion (extracellular to periplasm) (SUCCtex)
   Succinate [extracellular space] ⇌ Succinate [periplasm]
   Genes: WP_047977836.1

158. Sucrose transport transport via diffusion (extracellular to periplasm) (SUCRtex)
   Sucrose [extracellular space] ⇌ Sucrose [periplasm]
   Genes: WP_047977836.1

159. Sucrose transport via permease (SUCtpp)
   Sucrose [periplasm] → Sucrose [cytosol]
   Genes: WP_047976619.1

160. D-tartrate transport via diffusion (extracellular to periplasm) (TARTRDtex)
   D-tartrate [extracellular space] ⇌ D-tartrate [periplasm]
   Genes: WP_047977836.1

161. Tetrathionate transport via diffusion extracellular to periplasm (TETtex)
   Tetrathionate [extracellular space] ⇌ Tetrathionate [periplasm]
   Genes: WP_047977836.1

162. Thymidine transport via diffusion (extracellular to periplasm) (THMDtex)
   Thymidine [extracellular space] ⇌ Thymidine [periplasm]
   Genes: WP_047977836.1

163. Thiamine transport via diffusion (extracellular to periplasm) (THMtex)
   Thiamin [extracellular space] ⇌ Thiamin [periplasm]
   Genes: WP_047977836.1

164. L-threonine transport via diffusion (extracellular to periplasm) (THRtex)
   L-Threonine [extracellular space] ⇌ L-Threonine [periplasm]
   Genes: WP_047977836.1

165. Trimethylamine N-oxide transport via diffusion (extracellular to periplasm) (TMAOtex)
   Trimethylamine N-oxide [extracellular space] ⇌ Trimethylamine N-oxide [periplasm]
   Genes: WP_047977836.1

166. Trimethylamine transport via diffusion (extracellular to periplasm) (TMAtex)
   Trimethylamine [extracellular space] ⇌ Trimethylamine [periplasm]
   Genes: WP_047977836.1

167. Trehalose transport via diffusion (extracellular to periplasm) (TREtex)
   Trehalose [extracellular space] ⇌ Trehalose [periplasm]
   Genes: WP_047977836.1

168. L-tryptophan transport via diffusion (extracellular to periplasm) (TRPtex)
   L-Tryptophan [extracellular space] ⇌ L-Tryptophan [periplasm]
   Genes: WP_047977836.1

169. Thiosulfate transport via diffusion (extracellular to periplasm) (TSULtex)
   Thiosulfate [extracellular space] ⇌ Thiosulfate [periplasm]
   Genes: WP_047977836.1

170. Tyramine transport via diffusion (extracellular to periplasm) (TYMtex)
   Tyramine [extracellular space] ⇌ Tyramine [periplasm]
   Genes: WP_047977836.1

171. L-tyrosine transport via diffusion (extracellular to periplasm) (TYRtex)
   L-Tyrosine [extracellular space] ⇌ L-Tyrosine [periplasm]
   Genes: WP_047977836.1

172. UDP-N-acetyl-D-glucosamine transport via diffusion (extracellular to periplasm) (UACGAMtex)
   UDP-N-acetyl-D-glucosamine [extracellular space] ⇌ UDP-N-acetyl-D-glucosamine [periplasm]
   Genes: WP_047977836.1

173. UDP-N-acetyl-D-galactosamine transport via diffusion (extracellular to periplasm) (UDPACGALtex)
   UDP-N-acetyl-D-galactosamine [extracellular space] ⇌ UDP-N-acetyl-D-galactosamine [periplasm]
   Genes: WP_047977836.1

174. UDPgalactose transport via diffusion (extracellular to periplasm) (UDPGALtex)
   UDPgalactose [extracellular space] ⇌ UDPgalactose [periplasm]
   Genes: WP_047977836.1

175. UDP-D-glucuronate transport via diffusion (extracellular to periplasm) (UDPGLCURtex)
   UDP-D-glucuronate [extracellular space] ⇌ UDP-D-glucuronate [periplasm]
   Genes: WP_047977836.1

176. UDPglucose transport via diffusion (extracellular to periplasm) (UDPGtex)
   UDPglucose [extracellular space] ⇌ UDPglucose [periplasm]
   Genes: WP_047977836.1

177. UMP transport via diffusion (extracellular to periplasm) (UMPtex)
   UMP [extracellular space] ⇌ UMP [periplasm]
   Genes: WP_047977836.1

178. Urea transport via diffusion (extracellular to periplasm) (UREAtex)
   Urea [extracellular space] ⇌ Urea [periplasm]
   Genes: WP_047977836.1

179. L-valine transport via diffusion (extracellular to periplasm) (VALtex)
   L-Valine [extracellular space] ⇌ L-Valine [periplasm]
   Genes: WP_047977836.1

180. Xanthine transport via diffusion (extracellular to periplasm) (XANtex)
   Xanthine [extracellular space] ⇌ Xanthine [periplasm]
   Genes: WP_047977836.1

181. XMP transport via diffusion (extracellular to periplasm) (XMPtex)
   Xanthosine 5'-phosphate [extracellular space] ⇌ Xanthosine 5'-phosphate [periplasm]
   Genes: WP_047977836.1

182. Xanthosine transport via diffusion (extracellular to periplasm) (XTSNtex)
   Xanthosine [extracellular space] ⇌ Xanthosine [periplasm]
   Genes: WP_047977836.1

183. L-xylulose transport via diffusion (extracellular to periplasm) (XYLUtex)
   L-Xylulose [extracellular space] ⇌ L-Xylulose [periplasm]
   Genes: WP_047977836.1

184. Zinc (Zn+2) transport via diffusion (extracellular to periplasm) (Zn2tex)
   Zinc [extracellular space] ⇌ Zinc [periplasm]
   Genes: WP_047977836.1